Translation factors in Skermania piniformis DSM 43998

Genome GCF_019285775.1 (Actinomycetota); 10 of 21 orthologous groups present.

- TufA, Translation elongation factor EF-Tu, a GTPase (COG0050): KV203_RS03570 (WP_066466674.1, 396 aa)
- Pth, Peptidyl-tRNA hydrolase (COG0193; EC 3.1.1.29): KV203_RS14495 (WP_246600169.1, 186 aa)
  an N-acyl-L-alpha-aminoacyl-tRNA + H2O = an N-acyl-L-amino acid + a tRNA + H(+)
- PrfA, Protein chain release factor RF1 (COG0216): KV203_RS04980 (WP_066468743.1, 359 aa)
- Efp, Translation elongation factor P (EF-P)/translation initiation factor 5A (eIF-5A) (COG0231): KV203_RS09210 (WP_066468161.1, 187 aa)
- Tsf, Translation elongation factor EF-Ts (COG0264): KV203_RS12080 (WP_066467299.1, 274 aa)
- InfC, Translation initiation factor IF-3 (COG0290): KV203_RS11250 (WP_083530063.1, 201 aa)
- FusA, Translation elongation factor EF-G, a GTPase (COG0480): KV203_RS03565 (WP_157079625.1, 701 aa)
- InfB, Translation initiation factor IF-2, a GTPase (COG0532): KV203_RS11820 (WP_066470867.1, 1028 aa)
- PrfB, Protein chain release factor PrfB (COG1186): KV203_RS12975 (WP_066467781.1, 371 aa)
- PrfC, Peptide chain release factor RF-3 (COG4108): KV203_RS14500 (WP_066471105.1, 531 aa)
Not found in this genome: SUI1 (COG0023), InfA (COG0361), SUI2 (COG1093), GCD2 (COG1184), eRF1 (COG1503), GCD7 (COG1601), TIF6 (COG1976), EFB1 (COG2092), SelB (COG3276), TEF1 (COG5256), GCD11 (COG5257)
